A KEGG organism pathway
Organism: Lolium rigidum (rigid ryegrass) (Eukaryotes > Plants > Monocots > Grass family)
The steps and any description are KEGG's general ones. This genome's genes are matched to them by orthology.

[Genes]
  124701443: mitogen-activated protein kinase kinase 1 isoform X1 [K04368; EC 2.7.12.2]
  124649883: rac-like GTP-binding protein 2 [K04392]
  124653170: putative BPI/LBP family protein At1g04970 [K05399]
  124654821: putative BPI/LBP family protein At1g04970 [K05399]

The pathway described above: Toll-like receptor signaling pathway - Lolium rigidum (rigid ryegrass)
KEGG pathway lrd04620
Class: Organismal Systems > Immune system
